Organism: Homo sapiens
Evidence: text mining, prediction, high-throughput screens or automatic expansion of pathway diagrams; not curated as such by hand

Text-mined or predicted regulation:
Transcription factors without a cited paper, each regulates transcription of [this gene product]: NR3C1 [ENCODE]

Target: hsa-let-7a-3p
Identifier: MIMAT0004481